S-adenosyl-L-methionine biosynthesis in Legionella santicrucis

Class: Amino-acid biosynthesis. Proteins placed by automatic annotation (unreviewed entries).

Sub-pathway: S-adenosyl-L-methionine from L-methionine
Step 1 of 1: methionine adenosyltransferase (EC 2.5.1.6). Genes: metK (Lsan_0892, A0A0W0Z7Q5)
  L-methionine + ATP + H2O = S-adenosyl-L-methionine + phosphate + diphosphate [RHEA:21080]
